A KEGG organism pathway
Organism: Vicugna pacos (alpaca) (Eukaryotes > Animals > Mammals > Artiodactyla)
Derived from the reference map by orthology, which does not show that the pathway is active here.

Reaction sequence 1 (genes listed for only part of it):
1. 4-Hydroxybenzoate + all-trans-Polyprenyl diphosphate => 4-Hydroxy-3-polyprenylbenzoate. all-trans-Polyprenyl diphosphate + 4-Hydroxybenzoate <=> 4-Hydroxy-3-polyprenylbenzoate + Diphosphate (R05000, EC 2.5.1.39). Catalysed by 4-hydroxybenzoate polyprenyltransferase: COQ2 (102542100).
2. 4-Hydroxy-3-polyprenylbenzoate => 3,4-Dihydroxy-5-polyprenylbenzoate. 4-Hydroxy-3-polyprenylbenzoate + 2 Reduced [2Fe-2S] ferredoxin + Oxygen + 2 H+ <=> 3,4-Dihydroxy-5-polyprenylbenzoate + 2 Oxidized [2Fe-2S] ferredoxin + H2O (R08770, EC 1.14.15.45). Catalysed by 4-hydroxy-3-polyprenylbenzoate 5-hydroxylase / 2-methoxy-6-polyprenylphenol 4-hydroxylase: COQ6 (102526631).
3. 3,4-Dihydroxy-5-polyprenylbenzoate => 3-Methoxy-4-hydroxy-5-polyprenylbenzoate. 3,4-Dihydroxy-5-polyprenylbenzoate + S-Adenosyl-L-methionine <=> 3-Methoxy-4-hydroxy-5-polyprenylbenzoate + S-Adenosyl-L-homocysteine (R08771, EC 2.1.1.114). Catalysed by polyprenyldihydroxybenzoate methyltransferase / 3-demethylubiquinol 3-O-methyltransferase: COQ3 (102530065).
4. 3-Methoxy-4-hydroxy-5-polyprenylbenzoate => 2-Polyprenyl-6-methoxyphenol. 3-Methoxy-4-hydroxy-5-polyprenylbenzoate <=> 2-Polyprenyl-6-methoxyphenol + CO2 (R08772, EC 4.1.1.130). Catalysed by 4-hydroxy-3-methoxy-5-polyprenylbenzoate decarboxylase: COQ4 (102542130).
5. 2-Polyprenyl-6-methoxyphenol => 2-Methoxy-6-all-trans-polyprenyl-1,4-benzoquinol. 2-Polyprenyl-6-methoxyphenol + 2 Reduced [2Fe-2S] ferredoxin + Oxygen + 2 H+ <=> 2-Methoxy-6-all-trans-polyprenyl-1,4-benzoquinol + 2 Oxidized [2Fe-2S] ferredoxin + H2O (R13426, EC 1.14.15.46). Catalysed by 4-hydroxy-3-polyprenylbenzoate 5-hydroxylase / 2-methoxy-6-polyprenylphenol 4-hydroxylase: COQ6.
6. 2-Methoxy-6-all-trans-polyprenyl-1,4-benzoquinol => 5-Methoxy-2-methyl-3-(all-trans-polyprenyl)benzene-1,4-diol. S-Adenosyl-L-methionine + 2-Methoxy-6-all-trans-polyprenyl-1,4-benzoquinol <=> S-Adenosyl-L-homocysteine + 5-Methoxy-2-methyl-3-(all-trans-polyprenyl)benzene-1,4-diol (R09737, EC 2.1.1.201). Catalysed by 2-methoxy-6-polyprenyl-1,4-benzoquinol methylase: COQ5 (102525933).
7. 5-Methoxy-2-methyl-3-(all-trans-polyprenyl)benzene-1,4-diol <=> 2-Polyprenyl-3-methyl-6-methoxy-1,4-benzoquinone. Reaction R13456. No gene is listed for this step.
8. 2-Polyprenyl-3-methyl-6-methoxy-1,4-benzoquinone => 2-Polyprenyl-3-methyl-5-hydroxy-6-methoxy-1,4-benzoquinone. 2-Polyprenyl-3-methyl-6-methoxy-1,4-benzoquinone + NADH + Oxygen <=> 2-Polyprenyl-3-methyl-5-hydroxy-6-methoxy-1,4-benzoquinone + NAD+ + H2O (R13408, EC 1.14.13.253). Catalysed by 3-demethoxyubiquinone 3-hydroxylase (NADH): COQ7 (102532466).
9. 2-Polyprenyl-3-methyl-5-hydroxy-6-methoxy-1,4-benzoquinone <=> Ubiquinone. 2-Polyprenyl-3-methyl-5-hydroxy-6-methoxy-1,4-benzoquinone + S-Adenosyl-L-methionine <=> Ubiquinone + S-Adenosyl-L-homocysteine (R08781, EC 2.1.1.64). Catalysed by polyprenyldihydroxybenzoate methyltransferase / 3-demethylubiquinol 3-O-methyltransferase: COQ3.

Further reactions:
5-Methoxy-2-methyl-3-(all-trans-polyprenyl)benzene-1,4-diol => 3-Demethylubiquinol. 5-Methoxy-2-methyl-3-(all-trans-polyprenyl)benzene-1,4-diol + Reduced acceptor + Oxygen <=> 3-Demethylubiquinol + Acceptor + H2O (R12067, EC 1.14.99.60). Catalysed by 3-demethoxyubiquinol 3-hydroxylase: COQ7.
Phylloquinol => Vitamin K1 epoxide. Gla protein + Vitamin K1 epoxide + H2O <=> Gla protein precursor + Phylloquinol + CO2 + Oxygen (R05144, EC 4.1.1.90). Catalysed by vitamin K-dependent gamma-carboxylase: GGCX (102543119).
Vitamin K1 epoxide => Phylloquinone. Phylloquinone + Oxidized dithiothreitol + H2O <=> Vitamin K1 epoxide + Dithiothreitol (R03511, EC 1.17.4.4). Catalysed by vitamin-K-epoxide reductase (warfarin-sensitive): VKORC1 (102530603), VKORC1L1 (102542192).
Phylloquinone => Phylloquinol. Phylloquinone + NADH + H+ <=> Phylloquinol + NAD+ (R03816, EC 1.6.5.2). Catalysed by NAD(P)H dehydrogenase (quinone): NQO1 (102544127).
Links 2-Polyprenyl-3-methyl-6-methoxy-1,4-benzoquinone and 2-Polyprenyl-3-methyl-5-hydroxy-6-methoxy-1,4-benzoquinone. 2-Polyprenyl-3-methyl-6-methoxy-1,4-benzoquinone + Reduced acceptor + Oxygen <=> 2-Polyprenyl-3-methyl-5-hydroxy-6-methoxy-1,4-benzoquinone + Acceptor + H2O (R08775, EC 1.14.13.-). Catalysed by 3-demethoxyubiquinol 3-hydroxylase: COQ7.
Menaquinol => 2,3-Epoxymenaquinone. 2,3-Epoxymenaquinone + Gla protein + H2O <=> Menaquinol + Gla protein precursor + CO2 + Oxygen (R09991, EC 4.1.1.90). Catalysed by vitamin K-dependent gamma-carboxylase: GGCX.
2,3-Epoxymenaquinone => Menaquinone. 2,3-Epoxymenaquinone + Dithiothreitol <=> Menaquinone + Oxidized dithiothreitol + H2O (R09992, EC 1.17.4.4). Catalysed by vitamin-K-epoxide reductase (warfarin-sensitive): VKORC1, VKORC1L1.
Menaquinone => Menaquinol. Menaquinone + H+ + NADH <=> Menaquinol + NAD+ (R02964, EC 1.6.5.2). Catalysed by NAD(P)H dehydrogenase (quinone): NQO1.
L-Tyrosine => 3-(4-Hydroxyphenyl)pyruvate. L-Tyrosine + 2-Oxoglutarate <=> 3-(4-Hydroxyphenyl)pyruvate + L-Glutamate (R00734, EC 2.6.1.5). Catalysed by tyrosine aminotransferase: TAT (102541428).
3-(4-Hydroxyphenyl)pyruvate => Homogentisate. 3-(4-Hydroxyphenyl)pyruvate + Oxygen <=> Homogentisate + CO2 (R02521, EC 1.13.11.27). Catalysed by 4-hydroxyphenylpyruvate dioxygenase: HPD (102525465).
2-Hexaprenyl-3-methyl-5-hydroxy-6-methoxy-1,4-benzoquinone => Ubiquinone. 2-Hexaprenyl-3-methyl-5-hydroxy-6-methoxy-1,4-benzoquinone + S-Adenosyl-L-methionine <=> Ubiquinone-6 + S-Adenosyl-L-homocysteine (R02175, EC 2.1.1.64). Catalysed by polyprenyldihydroxybenzoate methyltransferase / 3-demethylubiquinol 3-O-methyltransferase: COQ3.
S-Adenosyl-L-methionine + 3-Demethylubiquinone-9 <=> S-Adenosyl-L-homocysteine + Ubiquinone-9 (R07235, EC 2.1.1.64). Catalysed by polyprenyldihydroxybenzoate methyltransferase / 3-demethylubiquinol 3-O-methyltransferase: COQ3.
2-Polyprenyl-6-methoxyphenol + Oxygen <=> 2-Polyprenyl-6-methoxy-1,4-benzoquinone + H2O (R08773, EC 1.14.13.-). Catalysed by 4-hydroxy-3-polyprenylbenzoate 5-hydroxylase / 2-methoxy-6-polyprenylphenol 4-hydroxylase: COQ6.
2-Polyprenyl-6-methoxy-1,4-benzoquinone + S-Adenosyl-L-methionine <=> 2-Polyprenyl-3-methyl-6-methoxy-1,4-benzoquinone + S-Adenosyl-L-homocysteine (R08774). Catalysed by 2-methoxy-6-polyprenyl-1,4-benzoquinol methylase: COQ5.

The pathway described above: Ubiquinone and other terpenoid-quinone biosynthesis - Vicugna pacos (alpaca)
KEGG pathway vpc00130
Class: Metabolism > Metabolism of cofactors and vitamins

Modules complete in this genome:
Ubiquinone biosynthesis, eukaryotes, 4-hydroxybenzoate + polyprenyl-PP => ubiquinone (M00128)
